A KEGG organism pathway
Organism: Propithecus coquereli (Coquerel's sifaka) (Eukaryotes > Animals > Mammals > Primates)
Derived from the reference map by orthology, which does not show that the pathway is active here.

Reaction sequence 1
1) (25S)-3alpha,7alpha,12alpha-Trihydroxy-5beta-cholestan-26-oyl-CoA => (24E)-3alpha,7alpha,12alpha-Trihydroxy-5beta-cholest-24-enoyl-CoA. (25S)-3alpha,7alpha,12alpha-Trihydroxy-5beta-cholestan-26-oyl-CoA + Acceptor <=> (24E)-3alpha,7alpha,12alpha-Trihydroxy-5beta-cholest-24-enoyl-CoA + Reduced acceptor (R08735, EC 1.17.99.3). Catalysed by 3alpha,7alpha,12alpha-trihydroxy-5beta-cholestanoyl-CoA 24-hydroxylase: ACOX2 (105805735).
2) (24E)-3alpha,7alpha,12alpha-Trihydroxy-5beta-cholest-24-enoyl-CoA => (24R,25R)-3alpha,7alpha,12alpha,24-Tetrahydroxy-5beta-cholestanoyl-CoA. (24R,25R)-3alpha,7alpha,12alpha,24-Tetrahydroxy-5beta-cholestanoyl-CoA <=> (24E)-3alpha,7alpha,12alpha-Trihydroxy-5beta-cholest-24-enoyl-CoA + H2O (R04813, EC 4.2.1.107). Catalysed by (3R)-3-hydroxyacyl-CoA dehydrogenase / 3a,7a,12a-trihydroxy-5b-cholest-24-enoyl-CoA hydratase / enoyl-CoA hydratase 2: HSD17B4 (105822547).
3) (24R,25R)-3alpha,7alpha,12alpha,24-Tetrahydroxy-5beta-cholestanoyl-CoA => 3alpha,7alpha,12alpha-Trihydroxy-5beta-24-oxocholestanoyl-CoA. (24R,25R)-3alpha,7alpha,12alpha,24-Tetrahydroxy-5beta-cholestanoyl-CoA + NAD+ <=> 3alpha,7alpha,12alpha-Trihydroxy-5beta-24-oxocholestanoyl-CoA + NADH + H+ (R04812, EC 1.1.1.-). Catalysed by (3R)-3-hydroxyacyl-CoA dehydrogenase / 3a,7a,12a-trihydroxy-5b-cholest-24-enoyl-CoA hydratase / enoyl-CoA hydratase 2: HSD17B4.
4) 3alpha,7alpha,12alpha-Trihydroxy-5beta-24-oxocholestanoyl-CoA => Choloyl-CoA. Propanoyl-CoA + Choloyl-CoA <=> CoA + 3alpha,7alpha,12alpha-Trihydroxy-5beta-24-oxocholestanoyl-CoA (R03719, EC 2.3.1.176). Catalysed by sterol carrier protein 2: SCP2 (105806341).
5) New starting compound: (25S)-3alpha,7alpha-Dihydroxy-5beta-cholestanoyl-CoA => (24E)-3alpha,7alpha-Dihydroxy-5beta-cholest-24-enoyl-CoA. (25S)-3alpha,7alpha-Dihydroxy-5beta-cholestanoyl-CoA + Acceptor <=> (24E)-3alpha,7alpha-Dihydroxy-5beta-cholest-24-enoyl-CoA + Reduced acceptor (R08740, EC 1.17.99.3). Catalysed by 3alpha,7alpha,12alpha-trihydroxy-5beta-cholestanoyl-CoA 24-hydroxylase: ACOX2.
6) (24E)-3alpha,7alpha-Dihydroxy-5beta-cholest-24-enoyl-CoA => (24R,25R)-3alpha,7alpha,24-Trihydroxy-5beta-cholestanoyl-CoA. (24E)-3alpha,7alpha-Dihydroxy-5beta-cholest-24-enoyl-CoA + H2O <=> (24R,25R)-3alpha,7alpha,24-Trihydroxy-5beta-cholestanoyl-CoA (R04809, EC 4.2.1.107). Catalysed by (3R)-3-hydroxyacyl-CoA dehydrogenase / 3a,7a,12a-trihydroxy-5b-cholest-24-enoyl-CoA hydratase / enoyl-CoA hydratase 2: HSD17B4.
7) (24R,25R)-3alpha,7alpha,24-Trihydroxy-5beta-cholestanoyl-CoA => 3alpha,7alpha-Dihydroxy-5beta-24-oxocholestanoyl-CoA. (24R,25R)-3alpha,7alpha,24-Trihydroxy-5beta-cholestanoyl-CoA + NAD+ <=> 3alpha,7alpha-Dihydroxy-5beta-24-oxocholestanoyl-CoA + NADH + H+ (R04810, EC 1.1.1.-). Catalysed by (3R)-3-hydroxyacyl-CoA dehydrogenase / 3a,7a,12a-trihydroxy-5b-cholest-24-enoyl-CoA hydratase / enoyl-CoA hydratase 2: HSD17B4.
8) 3alpha,7alpha-Dihydroxy-5beta-24-oxocholestanoyl-CoA => Chenodeoxycholoyl-CoA. Propanoyl-CoA + Chenodeoxycholoyl-CoA <=> CoA + 3alpha,7alpha-Dihydroxy-5beta-24-oxocholestanoyl-CoA (R04811, EC 2.3.1.176). Catalysed by sterol carrier protein 2: SCP2.

Reaction sequence 2
1) Cholic acid => Choloyl-CoA. ATP + Cholic acid + CoA <=> AMP + Diphosphate + Choloyl-CoA (R02794, EC 6.2.1.7). Catalysed by solute carrier family 27 (fatty acid transporter), member 5: SLC27A5 (105819607).
2) Choloyl-CoA => Taurocholate. Choloyl-CoA + Taurine <=> CoA + Taurocholate (R03720, EC 2.3.1.65). Catalysed by bile acid-CoA:amino acid N-acyltransferase: BAAT (105805378), 105805407.
3) From the product of step 1: Choloyl-CoA => Glycocholate. Choloyl-CoA + Glycine <=> CoA + Glycocholate (R03718, EC 2.3.1.65). Catalysed by bile acid-CoA:amino acid N-acyltransferase: BAAT, 105805407.

Reaction sequence 3 (genes listed for only part of it)
1) Cholesterol => 7alpha-Hydroxycholesterol. Cholesterol + Oxygen + [Reduced NADPH---hemoprotein reductase] <=> 7alpha-Hydroxycholesterol + [Oxidized NADPH---hemoprotein reductase] + H2O (R01463, EC 1.14.14.23). Catalysed by cholesterol 7alpha-monooxygenase: CYP7A1 (105824071).
2) 7alpha-Hydroxycholesterol => 7alpha-Hydroxycholest-4-en-3-one. 7alpha-Hydroxycholesterol + NAD+ <=> 7alpha-Hydroxycholest-4-en-3-one + NADH + H+ (R04263, EC 1.1.1.181). Catalysed by cholest-5-ene-3beta,7alpha-diol 3beta-dehydrogenase: HSD3B7 (105823216).
3) 7alpha-Hydroxycholest-4-en-3-one => 4-Cholesten-7alpha,12alpha-diol-3-one. 7alpha-Hydroxycholest-4-en-3-one + [Reduced NADPH---hemoprotein reductase] + Oxygen <=> 4-Cholesten-7alpha,12alpha-diol-3-one + [Oxidized NADPH---hemoprotein reductase] + H2O (R04826, EC 1.14.14.139). Catalysed by sterol 12-alpha-hydroxylase: CYP8B1 (105806025).
4) 4-Cholesten-7alpha,12alpha-diol-3-one => 7alpha,12alpha-Dihydroxy-5beta-cholestan-3-one. 7alpha,12alpha-Dihydroxy-5beta-cholestan-3-one + NADP+ <=> 4-Cholesten-7alpha,12alpha-diol-3-one + NADPH + H+ (R04823, EC 1.3.1.3). Catalysed by 3-oxo-5-beta-steroid 4-dehydrogenase: AKR1D1 (105809000).
5) 7alpha,12alpha-Dihydroxy-5beta-cholestan-3-one => 3alpha,7alpha,12alpha-Trihydroxy-5beta-cholestane. Reaction R04824 or R04825. No gene is listed for this step.
6) 3alpha,7alpha,12alpha-Trihydroxy-5beta-cholestane => 3alpha,7alpha,12alpha,26-Tetrahydroxy-5beta-cholestane. 3alpha,7alpha,12alpha-Trihydroxy-5beta-cholestane + Oxygen + 2 H+ + 2 Reduced adrenal ferredoxin <=> 3alpha,7alpha,12alpha,26-Tetrahydroxy-5beta-cholestane + H2O + 2 Oxidized adrenal ferredoxin (R04807, EC 1.14.15.15). Catalysed by cholestanetriol 26-monooxygenase: CYP27A1 (105808833).
7) 3alpha,7alpha,12alpha,26-Tetrahydroxy-5beta-cholestane <=> 3alpha,7alpha,12alpha-Trihydroxy-5beta-cholestan-26-al (R08759, EC 1.14.15.15). Catalysed by cholestanetriol 26-monooxygenase: CYP27A1.
8) 3alpha,7alpha,12alpha-Trihydroxy-5beta-cholestan-26-al => 3alpha,7alpha,12alpha-Trihydroxy-5beta-cholestanoate. 3alpha,7alpha,12alpha-Trihydroxy-5beta-cholestan-26-al + Oxygen + 2 H+ + 2 Reduced adrenal ferredoxin <=> 3alpha,7alpha,12alpha-Trihydroxy-5beta-cholestanoate + H2O + 2 Oxidized adrenal ferredoxin (R08761, EC 1.14.15.15). Catalysed by cholestanetriol 26-monooxygenase: CYP27A1.
9) 3alpha,7alpha,12alpha-Trihydroxy-5beta-cholestanoate => (25R)-3alpha,7alpha,12alpha-Trihydroxy-5beta-cholestan-26-oyl-CoA. 3alpha,7alpha,12alpha-Trihydroxy-5beta-cholestanoate + ATP + CoA <=> (25R)-3alpha,7alpha,12alpha-Trihydroxy-5beta-cholestan-26-oyl-CoA + AMP + Diphosphate (R08733, EC 6.2.1.7). Catalysed by solute carrier family 27 (fatty acid transporter), member 5: SLC27A5.
10) (25R)-3alpha,7alpha,12alpha-Trihydroxy-5beta-cholestan-26-oyl-CoA <=> (25S)-3alpha,7alpha,12alpha-Trihydroxy-5beta-cholestan-26-oyl-CoA (R08734, EC 5.1.99.4). Catalysed by alpha-methylacyl-CoA racemase: AMACR (105807213).
11) (25S)-3alpha,7alpha,12alpha-Trihydroxy-5beta-cholestan-26-oyl-CoA => (24E)-3alpha,7alpha,12alpha-Trihydroxy-5beta-cholest-24-enoyl-CoA. Reaction R08735 (ACOX2), as in step 1 of reaction sequence 1.
12) (24E)-3alpha,7alpha,12alpha-Trihydroxy-5beta-cholest-24-enoyl-CoA => (24R,25R)-3alpha,7alpha,12alpha,24-Tetrahydroxy-5beta-cholestanoyl-CoA. Reaction R04813 (HSD17B4), as in step 2 of reaction sequence 1.
13) (24R,25R)-3alpha,7alpha,12alpha,24-Tetrahydroxy-5beta-cholestanoyl-CoA => 3alpha,7alpha,12alpha-Trihydroxy-5beta-24-oxocholestanoyl-CoA. Reaction R04812 (HSD17B4), as in step 3 of reaction sequence 1.
14) 3alpha,7alpha,12alpha-Trihydroxy-5beta-24-oxocholestanoyl-CoA => Choloyl-CoA. Reaction R03719 (SCP2), as in step 4 of reaction sequence 1.
15) Choloyl-CoA => Cholic acid. Choloyl-CoA + H2O <=> Cholic acid + CoA (R07296, EC 3.1.2.27). Catalysed by bile acid-CoA:amino acid N-acyltransferase: BAAT, 105805407; acyl-CoA thioesterase 8: ACOT8 (105807181).
16) From the product of step 2: 7alpha-Hydroxycholest-4-en-3-one => 7alpha-Hydroxy-5beta-cholestan-3-one. 7alpha-Hydroxy-5beta-cholestan-3-one + NADP+ <=> 7alpha-Hydroxycholest-4-en-3-one + NADPH + H+ (R04817, EC 1.3.1.3). Catalysed by 3-oxo-5-beta-steroid 4-dehydrogenase: AKR1D1.
17) 7alpha-Hydroxy-5beta-cholestan-3-one => 3alpha,7alpha-Dihydroxy-5beta-cholestane. Reaction R04818 or R04819. No gene is listed for this step.
18) 3alpha,7alpha-Dihydroxy-5beta-cholestane => 3alpha,7alpha,26-Trihydroxy-5beta-cholestane. 3alpha,7alpha-Dihydroxy-5beta-cholestane + Oxygen + 2 H+ + 2 Reduced adrenal ferredoxin <=> 3alpha,7alpha,26-Trihydroxy-5beta-cholestane + H2O + 2 Oxidized adrenal ferredoxin (R04806, EC 1.14.15.15). Catalysed by cholestanetriol 26-monooxygenase: CYP27A1.
19) 3alpha,7alpha,26-Trihydroxy-5beta-cholestane <=> 3alpha,7alpha-Dihydroxy-5beta-cholestan-26-al (R08758, EC 1.14.15.15). Catalysed by cholestanetriol 26-monooxygenase: CYP27A1.
20) 3alpha,7alpha-Dihydroxy-5beta-cholestan-26-al => 3alpha,7alpha-Dihydroxy-5beta-cholestanate. 3alpha,7alpha-Dihydroxy-5beta-cholestan-26-al + Oxygen + 2 H+ + 2 Reduced adrenal ferredoxin <=> 3alpha,7alpha-Dihydroxy-5beta-cholestanate + H2O + 2 Oxidized adrenal ferredoxin (R08760, EC 1.14.15.15). Catalysed by cholestanetriol 26-monooxygenase: CYP27A1.
21) 3alpha,7alpha-Dihydroxy-5beta-cholestanate => (25R)-3alpha,7alpha-Dihydroxy-5beta-cholestanoyl-CoA. 3alpha,7alpha-Dihydroxy-5beta-cholestanate + ATP + CoA <=> (25R)-3alpha,7alpha-Dihydroxy-5beta-cholestanoyl-CoA + AMP + Diphosphate (R08738, EC 6.2.1.7). Catalysed by solute carrier family 27 (fatty acid transporter), member 5: SLC27A5.
22) (25R)-3alpha,7alpha-Dihydroxy-5beta-cholestanoyl-CoA <=> (25S)-3alpha,7alpha-Dihydroxy-5beta-cholestanoyl-CoA (R08739, EC 5.1.99.4). Catalysed by alpha-methylacyl-CoA racemase: AMACR.
23) (25S)-3alpha,7alpha-Dihydroxy-5beta-cholestanoyl-CoA => (24E)-3alpha,7alpha-Dihydroxy-5beta-cholest-24-enoyl-CoA. Reaction R08740 (ACOX2), as in step 5 of reaction sequence 1.
24) (24E)-3alpha,7alpha-Dihydroxy-5beta-cholest-24-enoyl-CoA => (24R,25R)-3alpha,7alpha,24-Trihydroxy-5beta-cholestanoyl-CoA. Reaction R04809 (HSD17B4), as in step 6 of reaction sequence 1.
25) (24R,25R)-3alpha,7alpha,24-Trihydroxy-5beta-cholestanoyl-CoA => 3alpha,7alpha-Dihydroxy-5beta-24-oxocholestanoyl-CoA. Reaction R04810 (HSD17B4), as in step 7 of reaction sequence 1.
26) 3alpha,7alpha-Dihydroxy-5beta-24-oxocholestanoyl-CoA => Chenodeoxycholoyl-CoA. Reaction R04811 (SCP2), as in step 8 of reaction sequence 1.
27) Chenodeoxycholoyl-CoA => Chenodeoxycholate. Chenodeoxycholate + CoA <=> Chenodeoxycholoyl-CoA + H2O (R03974, EC 3.1.2.27). Catalysed by bile acid-CoA:amino acid N-acyltransferase: BAAT, 105805407; acyl-CoA thioesterase 8: ACOT8.

Further reactions
- Cholesterol => Cerebrosterol. Cholesterol + [Reduced NADPH---hemoprotein reductase] + Oxygen <=> Cerebrosterol + [Oxidized NADPH---hemoprotein reductase] + H2O (R07207, EC 1.14.14.25). Catalysed by cholesterol 24-hydroxylase: CYP46A1 (105814966).
- Cerebrosterol => (24S)-Cholest-5-ene-3beta,7alpha,24-triol. Cerebrosterol + [Reduced NADPH---hemoprotein reductase] + Oxygen <=> (24S)-Cholest-5-ene-3beta,7alpha,24-triol + [Oxidized NADPH---hemoprotein reductase] + H2O (R07208, EC 1.14.14.26). Catalysed by 24-hydroxycholesterol 7alpha-hydroxylase: CYP39A1 (105826662).
- (24S)-Cholest-5-ene-3beta,7alpha,24-triol => 7alpha,24-Dihydroxy-4-cholesten-3-one. (24S)-Cholest-5-ene-3beta,7alpha,24-triol + NAD+ <=> 7alpha,24-Dihydroxy-4-cholesten-3-one + NADH + H+ (R08721, EC 1.1.1.181). Catalysed by cholest-5-ene-3beta,7alpha-diol 3beta-dehydrogenase: HSD3B7.
- Cholesterol => 25-Hydroxycholesterol. Cholesterol + Reduced acceptor + Oxygen <=> 25-Hydroxycholesterol + Acceptor + H2O (R07218, EC 1.14.99.38). Catalysed by cholesterol 25-hydroxylase: CH25H (105822676).
- 25-Hydroxycholesterol => Cholest-5-ene-3beta,7alpha,25-triol. 25-Hydroxycholesterol + [Reduced NADPH---hemoprotein reductase] + Oxygen <=> Cholest-5-ene-3beta,7alpha,25-triol + [Oxidized NADPH---hemoprotein reductase] + H2O (R07209, EC 1.14.14.29). Catalysed by 25/26-hydroxycholesterol 7alpha-hydroxylase: CYP7B1 (105813267).
- Cholest-5-ene-3beta,7alpha,25-triol => 7alpha,25-Dihydroxy-4-cholesten-3-one. Cholest-5-ene-3beta,7alpha,25-triol + NAD+ <=> 7alpha,25-Dihydroxy-4-cholesten-3-one + NADH + H+ (R08723, EC 1.1.1.181). Catalysed by cholest-5-ene-3beta,7alpha-diol 3beta-dehydrogenase: HSD3B7.
- Cholesterol => Cholest-5-ene-3beta,26-diol. Cholesterol + Oxygen + 2 H+ + 2 Reduced adrenal ferredoxin <=> Cholest-5-ene-3beta,26-diol + H2O + 2 Oxidized adrenal ferredoxin (R08505, EC 1.14.15.15). Catalysed by cholestanetriol 26-monooxygenase: CYP27A1.
- Cholest-5-ene-3beta,26-diol => 7alpha,27-Dihydroxycholesterol. Cholest-5-ene-3beta,26-diol + [Reduced NADPH---hemoprotein reductase] + Oxygen <=> 7alpha,27-Dihydroxycholesterol + [Oxidized NADPH---hemoprotein reductase] + H2O (R07372, EC 1.14.14.23, 1.14.14.29). Catalysed by cholesterol 7alpha-monooxygenase: CYP7A1; 25/26-hydroxycholesterol 7alpha-hydroxylase: CYP7B1.
- 7alpha,27-Dihydroxycholesterol => 7alpha,26-Dihydroxy-4-cholesten-3-one. 7alpha,27-Dihydroxycholesterol + NAD+ <=> 7alpha,26-Dihydroxy-4-cholesten-3-one + NADH + H+ (R08724, EC 1.1.1.181). Catalysed by cholest-5-ene-3beta,7alpha-diol 3beta-dehydrogenase: HSD3B7.
- 3beta-Hydroxy-5-cholestenoate => 3beta,7alpha-Dihydroxy-5-cholestenoate. 3beta-Hydroxy-5-cholestenoate + Oxygen + NADPH + H+ <=> 3beta,7alpha-Dihydroxy-5-cholestenoate + NADP+ + H2O (R08727, EC 1.14.14.29). Catalysed by 25/26-hydroxycholesterol 7alpha-hydroxylase: CYP7B1.
- 3beta,7alpha-Dihydroxy-5-cholestenoate => 7alpha-Hydroxy-3-oxo-4-cholestenoate. 3beta,7alpha-Dihydroxy-5-cholestenoate + NAD+ <=> 7alpha-Hydroxy-3-oxo-4-cholestenoate + NADH + H+ (R08728, EC 1.1.1.181). Catalysed by cholest-5-ene-3beta,7alpha-diol 3beta-dehydrogenase: HSD3B7.
- 3alpha,7alpha-Dihydroxy-5beta-cholestane => 3alpha,7alpha,12alpha-Trihydroxy-5beta-cholestane. 3alpha,7alpha-Dihydroxy-5beta-cholestane + [Reduced NADPH---hemoprotein reductase] + Oxygen <=> 3alpha,7alpha,12alpha-Trihydroxy-5beta-cholestane + [Oxidized NADPH---hemoprotein reductase] + H2O (R07204, EC 1.14.14.139). Catalysed by sterol 12-alpha-hydroxylase: CYP8B1.
- Glycine + Chenodeoxycholoyl-CoA => Glycochenodeoxycholate. Chenodeoxycholoyl-CoA + Glycine <=> Glycochenodeoxycholate + CoA (R08744, EC 2.3.1.65). Catalysed by bile acid-CoA:amino acid N-acyltransferase: BAAT, 105805407.
- Chenodeoxycholate => Chenodeoxycholoyl-CoA. Chenodeoxycholoyl-CoA + AMP + Diphosphate <=> Chenodeoxycholate + CoA + ATP (R08743, EC 6.2.1.7). Catalysed by solute carrier family 27 (fatty acid transporter), member 5: SLC27A5.
- Taurine + Chenodeoxycholoyl-CoA => Taurochenodeoxycholate. Chenodeoxycholoyl-CoA + Taurine <=> Taurochenodeoxycholate + CoA (R08745, EC 2.3.1.65). Catalysed by bile acid-CoA:amino acid N-acyltransferase: BAAT, 105805407.

Compounds on the reference map, across all species
Glycine; Cholesterol; Taurine; Cholic acid; 3alpha,7alpha,12alpha-Trihydroxy-5beta-cholestan-26-al; Choloyl-CoA; Glycocholate; Chenodeoxycholate; 7alpha-Hydroxycholesterol; 3alpha,7alpha-Dihydroxy-5beta-cholestanate; 3alpha,7alpha,12alpha-Trihydroxy-5beta-cholestanoate; Taurocholate; Chenodeoxycholoyl-CoA; 3alpha,7alpha,26-Trihydroxy-5beta-cholestane; 3alpha,7alpha-Dihydroxy-5beta-cholestan-26-al; 3alpha,7alpha,12alpha,26-Tetrahydroxy-5beta-cholestane; (24E)-3alpha,7alpha-Dihydroxy-5beta-cholest-24-enoyl-CoA; (24R,25R)-3alpha,7alpha,24-Trihydroxy-5beta-cholestanoyl-CoA; 3alpha,7alpha-Dihydroxy-5beta-24-oxocholestanoyl-CoA; 7alpha-Hydroxy-5beta-cholestan-3-one; 3alpha,7alpha-Dihydroxy-5beta-cholestane; 7alpha,12alpha-Dihydroxy-5beta-cholestan-3-one; 3alpha,7alpha,12alpha-Trihydroxy-5beta-cholestane; 7alpha-Hydroxycholest-4-en-3-one; (24E)-3alpha,7alpha,12alpha-Trihydroxy-5beta-cholest-24-enoyl-CoA; Taurochenodeoxycholate; Glycochenodeoxycholate; 3alpha,7alpha,12alpha-Trihydroxy-5beta-24-oxocholestanoyl-CoA; 5beta-Cyprinolsulfate; 7alpha,27-Dihydroxycholesterol; Cerebrosterol; (24S)-Cholest-5-ene-3beta,7alpha,24-triol; 25-Hydroxycholesterol; Cholest-5-ene-3beta,7alpha,25-triol; Cholest-5-ene-3beta,26-diol; (25R)-3alpha,7alpha,12alpha-Trihydroxy-5beta-cholestan-26-oyl-CoA; (24R,25R)-3alpha,7alpha,12alpha,24-Tetrahydroxy-5beta-cholestanoyl-CoA; 7alpha,24-Dihydroxy-4-cholesten-3-one; 7alpha,25-Dihydroxy-4-cholesten-3-one; 3beta-Hydroxy-5-cholestenoate; 3beta,7alpha-Dihydroxy-5-cholestenoate; 7alpha,26-Dihydroxy-4-cholesten-3-one; 7alpha-Hydroxy-3-oxo-4-cholestenoate; 4-Cholesten-7alpha,12alpha-diol-3-one; (25S)-3alpha,7alpha,12alpha-Trihydroxy-5beta-cholestan-26-oyl-CoA; (25R)-3alpha,7alpha-Dihydroxy-5beta-cholestanoyl-CoA; (25S)-3alpha,7alpha-Dihydroxy-5beta-cholestanoyl-CoA

This pathway is Primary bile acid biosynthesis - Propithecus coquereli (Coquerel's sifaka).
KEGG pathway pcoq00120
Class: Metabolism > Lipid metabolism

Bile acids are steroid carboxylic acids derived from cholesterol in vertebrates. The primary bile acids, cholic acid and chenodeoxycholic acid, are synthesized in the liver and conjugated with taurine or glycine before secretion via bile into the intestine. The conversion from cholesterol to cholic and chenodeoxycholic acids involves four steps: 1) the initiation of synthesis by 7alpha-hydroxylation of sterol precursors, 2) further modifications to the ring structures, 3) side-chain oxidation and shortening (cleavage) by three carbons, and 4) conjugation of the bile acid with taurine or glycine.

Modules complete in this genome
- Conjugated bile acid biosynthesis, cholate => taurocholate/glycocholate (M00106)
- beta-Oxidation, peroxisome, tri/dihydroxycholestanoyl-CoA => choloyl/chenodeoxycholoyl-CoA (M00862)

Related pathways
- Steroid biosynthesis
